chlorophyll a degradation I

Organism: Elaeis guineensis
Source: OilpalmCyc enzyme list, placed on PMN pathways by enzyme name (computationally predicted pathway/genome database)

Reaction steps:
1. chlorophyll a + H2O => H+ + chlorophyllide a + phytol (EC 3.1.1.14; RXN-7738)
   enzyme: Chlorophyllase, encoded by p5.00_sc00197_p0028, p5.00_sc00197_p0029, p5.00_sc00074_p0004
2. chlorophyllide a + 2 H+ => pheophorbide a + Mg2+ (EC 4.99.1.10; RXN-7739)
   enzyme: magnesium dechelatase, encoded by p5.00_sc00742_p0001
3. pheophorbide a + dioxygen + 2 reduced ferredoxin [iron-sulfur] cluster + 2 H+ => epoxypheophorbide a + H2O + 2 oxidized ferredoxin [iron-sulfur] cluster (RXN-17252)
   enzyme: Pheophorbide a oxygenase, encoded by p5.00_sc15532_p0001, p5.00_sc00085_p0006, p5.00_sc00027_p0157, p5.00_sc00027_p0158, p5.00_sc00042_p0012
4. epoxypheophorbide a + H2O => red chlorophyll catabolite (RXN-17253; spontaneous)
5. red chlorophyll catabolite + 2 reduced ferredoxin [iron-sulfur] cluster + 2 H+ => primary fluorescent chlorophyll catabolite + 2 oxidized ferredoxin [iron-sulfur] cluster (EC 1.3.7.12; RXN-7741)
   enzyme: red chlorophyll catabolite reductase, encoded by p5.00_sc00031_p0107
6. pheophorbide a + H2O + H+ => pyropheophorbide a + methanol + CO2 (EC 3.1.1.82; 3.1.1.82-RXN)
   enzyme: pheophorbidase, encoded by p5.00_sc00263_p0008
   follows step 2

Genes (11): p5.00_sc00197_p0028, p5.00_sc00197_p0029, p5.00_sc00074_p0004, p5.00_sc00742_p0001, p5.00_sc15532_p0001, p5.00_sc00085_p0006, p5.00_sc00027_p0157, p5.00_sc00027_p0158, p5.00_sc00042_p0012, p5.00_sc00031_p0107, p5.00_sc00263_p0008

Identifier: PWY-5098
Pathway class: Chlorophyll a Degradation
Evidence in the reference record: computational

Summary (from the reference record of this pathway):
General Information: Chlorophyll degradation, corresponding to the loss of green color, is an integral part of leaf senescence and fruit ripening [PMID 16113212, 15012204, 10767575, 12675736]. Chlorophyll degradation occurs in plastids and is divided into early steps which are common to all plants and lead to the production of a colourless, blue-fluorescing intermediate (primary fluorescent chlorophyll catabolite or pFCC) via the formation of a red chlorophyll catabolite (RCC). The final steps of chlorophyll catabolism are species-specific and involve a diversity of modifications of pFCC before the catabolites are finally stored in the vacuole in the form of NCCs [PMID 15012204, 16448336]. NCCs share a common tetrapyrrolic skeleton with an oxygenolytically opened porphyrin macrocycle, with peripheral, species-specific modification at several side chains within different NCCs. The final conversion of modified FCCs to NCCs is a non-enzymatic reaction catalyzed by the acidic vacuolar pH. Enzymatic steps: One of the first step of chlorophyll degradation is dephytylation, or removal of the phytol moiety of the compound. A substantial portion of this phytol remains esterified with fatty acids and with acetic acid, whilst the rest is photooxidatively converted into various isoprenoid compounds. This step is catalyzed by chlorophyllases which have been described in several plants species (for review see [PMID 16448336]) and acts primarily on chlorophyll a. The second enzyme of the pathway, Mg dechelatase, remains elusive. This enzyme catalyzes the release of Mg2+ from chlorophyllide a in exchange from two protons to form pheophorbide a. Since the purification of the protein has been unsuccessful and has led to the detection of a low-molecular-weight compound rather than a protein, the removal of Mg2+ from chlorophyllide a has been postulated to be performed by a 'Mg-dechelating substance', or MCS. It is uncertain whether MCS represents an active cofactor of Mg-dechelatase. The structure of either Mg-dechelatase or MCS remains to be determined [PMID 16448336]. The next two steps are decisive in the loss of green colour. The ring-opening of, and production of the first identifiable colourless product pFCC from pheophorbide a requires two proteins from gerontoplasts membranes and stroma. Opening of the ring through oxygenolysis of pheophorbide a is catalyzed by the membrane-localized, nonheme iron-containing monooxygenase, pheophorbide a oxygenase (PaO) which yields red bilin RCC. This compound is channeled to RCCR which further reduces it to form pFCC. Both enzymes use reduced ferredoxin as immediate electron donor[PMID 15012204].
